One subsystem of EMBL GEMs Lactobacillus mixtipabuli IWT30, a genome-scale metabolic model of Lactobacillus mixtipabuli IWT30: 41 reactions and 8 genes.
The model file names no subsystems; reactions are grouped by the subsystem or pathway that their identifiers have in BiGG, VMH, KEGG or MetaCyc, so a group may be only a fragment of its pathway.

reaction | equation | compartment | EC | gene rule | PMID
Acyl-CoA dehydrogenase (hexanoyl-CoA) | FAD + Hexanoyl-CoA (n-C6:0CoA) <=> FADH2 + Trans-Hex-2-enoyl-CoA | cytosol | 1.3.99.3 | - | -
3-hydroxyacyl-CoA dehydratase (3-hydroxyhexanoyl-CoA) | (S)-3-Hydroxyhexanoyl-CoA <=> H2O + Trans-Hex-2-enoyl-CoA | cytosol | 4.2.1.74 | WP_089108135.1 or WP_089109115.1 | -
Acyl-CoA dehydrogenase (octanoyl-CoA) | FAD + Octanoyl-CoA (n-C8:0CoA) <=> FADH2 + Trans-Oct-2-enoyl-CoA | cytosol | 1.3.99.3 | - | -
3-hydroxyacyl-CoA dehydratase (3-hydroxyoctanoyl-CoA) | (S)-3-Hydroxyoctanoyl-CoA <=> H2O + Trans-Oct-2-enoyl-CoA | cytosol | 4.2.1.74 | WP_089108135.1 or WP_089109115.1 | -
Acyl-CoA dehydrogenase (tetradecanoyl-CoA) | FAD + Tetradecanoyl-CoA (n-C14:0CoA) <=> FADH2 + Trans-Tetradec-2-enoyl-CoA | cytosol | 1.3.99.3 | - | -
3-cis-2-trans-enoyl-CoA isomerase | Tetradecenoyl-CoA (n-C14:1CoA) <=> Trans-Tetradec-2-enoyl-CoA | cytosol | 5.3.3.8 | WP_089108135.1 or WP_089109115.1 | -
3-hydroxyacyl-CoA dehydratase (3-hydroxytetradecanoyl-CoA) | (S)-3-Hydroxytetradecanoyl-CoA <=> H2O + Trans-Tetradec-2-enoyl-CoA | cytosol | 4.2.1.74 | WP_089108135.1 or WP_089109115.1 | -
3-cis-2-trans-enoyl-CoA isomerase | Hexadecenoyl-CoA (n-C16:1CoA) <=> Trans-Hexadec-2-enoyl-CoA | cytosol | 5.3.3.8 | WP_089108135.1 or WP_089109115.1 | -
Acyl-CoA dehydrogenase (hexadecanoyl-CoA) | FAD + Palmitoyl-CoA (n-C16:0CoA) <=> FADH2 + Trans-Hexadec-2-enoyl-CoA | cytosol | 1.3.99.3 | - | -
3-hydroxyacyl-CoA dehydratase (3-hydroxyhexadecanoyl-CoA) | (S)-3-Hydroxyhexadecanoyl-CoA <=> H2O + Trans-Hexadec-2-enoyl-CoA | cytosol | 4.2.1.74 | WP_089108135.1 or WP_089109115.1 | -
3-cis-2-trans-enoyl-CoA isomerase | Octadecenoyl-CoA (n-C18:1CoA) <=> Trans-Octadec-2-enoyl-CoA | cytosol | 5.3.3.8 | WP_089108135.1 or WP_089109115.1 | -
3-hydroxyacyl-CoA dehydratase (3-hydroxyoctadecanoyl-CoA) | (S)-3-Hydroxyoctadecanoyl-CoA <=> H2O + Trans-Octadec-2-enoyl-CoA | cytosol | 4.2.1.134 | WP_089108135.1 or WP_089109115.1 | -
Acetyl-CoA C-acetyltransferase | 2 Acetyl-CoA <=> Acetoacetyl-CoA + CoA | cytosol | 2.3.1.9 | WP_089109761.1 | -
3-hydroxyacyl-CoA dehydrogenase (acetoacetyl-CoA) | Acetoacetyl-CoA + H+ + NADH <=> (S)-3-Hydroxybutanoyl-CoA + NAD+ | cytosol | 1.1.1.35 | WP_089108135.1 or WP_089108302.1 | -
3-hydroxyacyl-CoA dehydratase (3-hydroxybutanoyl-CoA) | (S)-3-Hydroxybutanoyl-CoA <=> Crotonoyl-CoA + H2O | cytosol | 4.2.1.55 | WP_089108135.1 or WP_089109115.1 | -
3-hydroxyacyl-CoA dehydrogenase (acetoacetyl-CoA) | (S)-3-Hydroxybutanoyl-CoA + NAD+ => Acetoacetyl-CoA + H+ + NADH | cytosol | 1.1.1.35 | WP_089108135.1 or WP_089109115.1 | -
Acetyl-CoA C-acyltransferase (butanoyl-CoA) (r) | Acetyl-CoA + Butanoyl-CoA <=> 3-Oxohexanoyl-CoA + CoA | cytosol | 2.3.1.9 | WP_089109761.1 | -
3-hydroxyacyl-CoA dehydrogenase (3-oxohexanoyl-CoA) | 3-Oxohexanoyl-CoA + H+ + NADH <=> (S)-3-Hydroxyhexanoyl-CoA + NAD+ | cytosol | 1.1.1.35 | WP_089108135.1 or WP_089108302.1 | -
3-hydroxyacyl-CoA dehydrogenase (3-oxohexanoyl-CoA) | (S)-3-Hydroxyhexanoyl-CoA + NAD+ => 3-Oxohexanoyl-CoA + H+ + NADH | cytosol | 1.1.1.35 | WP_089108135.1 or WP_089109115.1 | -
Acetyl-CoA C-acyltransferase (hexanoyl-CoA) (r) | Acetyl-CoA + Hexanoyl-CoA (n-C6:0CoA) <=> 3-Oxooctanoyl-CoA + CoA | cytosol | 2.3.1.9 | - | -
3-hydroxyacyl-CoA dehydrogenase (3-oxooctanoyl-CoA) | 3-Oxooctanoyl-CoA + H+ + NADH <=> (S)-3-Hydroxyoctanoyl-CoA + NAD+ | cytosol | 1.1.1.35 | WP_089108135.1 or WP_089108302.1 | -
3-hydroxyacyl-CoA dehydrogenase (3-oxooctanoyl-CoA) | (S)-3-Hydroxyoctanoyl-CoA + NAD+ => 3-Oxooctanoyl-CoA + H+ + NADH | cytosol | 1.1.1.35 | WP_089108135.1 or WP_089109115.1 | -
Acetyl-CoA C-acyltransferase (tetradecanoyl-CoA) (r) | Acetyl-CoA + Tetradecanoyl-CoA (n-C14:0CoA) <=> 3-Oxohexadecanoyl-CoA + CoA | cytosol | 2.3.1.9 | - | -
3-hydroxyacyl-CoA dehydrogenase (3-oxohexadecanoyl-CoA) | 3-Oxohexadecanoyl-CoA + H+ + NADH <=> (S)-3-Hydroxyhexadecanoyl-CoA + NAD+ | cytosol | 1.1.1.35 | WP_089108135.1 or WP_089108302.1 | -
3-hydroxyacyl-CoA dehydrogenase (3-oxohexadecanoyl-CoA) | (S)-3-Hydroxyhexadecanoyl-CoA + NAD+ => 3-Oxohexadecanoyl-CoA + H+ + NADH | cytosol | 1.1.1.35 | WP_089108135.1 or WP_089109115.1 | -
Acetyl-CoA acyltransferase (hexadecanoyl-CoA), (r) | 3-Oxooctadecanoyl-CoA + CoA <=> Acetyl-CoA + Palmitoyl-CoA (n-C16:0CoA) | cytosol | - | - | -
Acetyl-CoA carboxylase | Acetyl-CoA + ATP + Bicarbonate => ADP + H+ + Malonyl-CoA + Phosphate | cytosol | 6.4.1.2 | - | -
Malonyl-CoA-ACP transacylase | Acyl carrier protein + Malonyl-CoA <=> CoA + Malonyl-[acyl-carrier protein] | cytosol | 2.3.1.86 | WP_089109478.1 and WP_089109525.1 | -
Beta-ketoacyl-ACP synthase | Acetyl-ACP + H+ + Malonyl-[acyl-carrier protein] => Acyl carrier protein + Acetoacetyl-ACP + CO2 | cytosol | 2.3.1.86 | WP_089109523.1 or WP_089109527.1 | -
Acetyl-CoA ACP transacylase | Acyl carrier protein + Acetyl-CoA <=> Acetyl-ACP + CoA | cytosol | 2.3.1.86 | WP_089109527.1 or (WP_089109478.1 and WP_089109527.1) | -
Beta-ketoacyl-ACP synthase (2) | Acetyl-CoA + H+ + Malonyl-[acyl-carrier protein] => Acetoacetyl-ACP + CO2 + CoA | cytosol | 2.3.1.180 | WP_089109527.1 | -
Malonyl-ACP decarboxylase | H+ + Malonyl-[acyl-carrier protein] => Acetyl-ACP + CO2 | cytosol | 4.1.1.87 | WP_089109527.1 | -
3-hydroxyacyl-CoA dehydratase (3-hydroxydecanoyl-CoA) | (S)-3-Hydroxydecanoyl-CoA <=> Trans-Dec-2-enoyl-CoA + H2O | cytosol | 4.2.1.74 | WP_089108135.1 or WP_089109115.1 | -
3-hydroxyacyl-CoA dehydrogenase (3-oxodecanoyl-CoA) | 3-Oxodecanoyl-CoA + H+ + NADH <=> (S)-3-Hydroxydecanoyl-CoA + NAD+ | cytosol | 1.1.1.35 | WP_089108135.1 or WP_089108302.1 | -
3-hydroxyacyl-CoA dehydrogenase (3-oxodecanoyl-CoA) | (S)-3-Hydroxydecanoyl-CoA + NAD+ => 3-Oxodecanoyl-CoA + H+ + NADH | cytosol | 1.1.1.35 | WP_089108135.1 or WP_089109115.1 | -
3-hydroxyacyl-CoA dehydrogenase (3-oxododecanoyl-CoA) | 3-Oxododecanoyl-CoA + H+ + NADH <=> (S)-3-Hydroxydodecanoyl-CoA + NAD+ | cytosol | 1.1.1.35 | WP_089108135.1 or WP_089108302.1 | -
3-hydroxyacyl-CoA dehydrogenase (3-oxododecanoyl-CoA) | (S)-3-Hydroxydodecanoyl-CoA + NAD+ => 3-Oxododecanoyl-CoA + H+ + NADH | cytosol | 1.1.1.35 | WP_089108135.1 or WP_089109115.1 | -
3-hydroxyacyl-CoA dehydrogenase (3-oxotetradecanoyl-CoA) | 3-Oxotetradecanoyl-CoA + H+ + NADH <=> (S)-3-Hydroxytetradecanoyl-CoA + NAD+ | cytosol | 1.1.1.35 | WP_089108135.1 or WP_089108302.1 | -
3-hydroxyacyl-CoA dehydrogenase (3-oxotetradecanoyl-CoA) | (S)-3-Hydroxytetradecanoyl-CoA + NAD+ => 3-Oxotetradecanoyl-CoA + H+ + NADH | cytosol | 1.1.1.35 | WP_089108135.1 or WP_089109115.1 | -
3-hydroxyacyl-CoA dehydrogenase (3-oxooctadecanoyl-CoA), peroxisomal | 3-Oxooctadecanoyl-CoA + H+ + NADH <=> (S)-3-Hydroxyoctadecanoyl-CoA + NAD+ | cytosol | 1.1.1.35 | WP_089108135.1 or WP_089108302.1 | -
3-hydroxyacyl-CoA dehydrogenase (3-oxooctadecanoyl-CoA) | (S)-3-Hydroxyoctadecanoyl-CoA + NAD+ => 3-Oxooctadecanoyl-CoA + H+ + NADH | cytosol | 1.1.1.35 | WP_089108135.1 or WP_089109115.1 | -

Genes: WP_089109761.1, WP_089109527.1, WP_089109478.1, WP_089108135.1, WP_089109115.1, WP_089108302.1, WP_089109523.1, WP_089109525.1

Subsystem: Membrane Lipid Metabolism